flavin biosynthesis I (bacteria and plants)

Organism: Brassica rapa FPsc
Source: Brapa_fpscCyc enzyme list, placed on PMN pathways by enzyme name (computationally predicted pathway/genome database)

Steps:
1. 4 H2O + GTP => 3 H+ + 2 phosphate + 2,5-diamino-6-(5-phospho-D-ribosylamino)pyrimidin-4(3H)-one + formate (EC 3.5.4.25; GTP-CYCLOHYDRO-II-RXN)
   enzyme: GTP cyclohydrolase II, encoded by Brara.F02308, Brara.B01074, Brara.I00774
2. H+ + H2O + 2,5-diamino-6-(5-phospho-D-ribosylamino)pyrimidin-4(3H)-one => 5-amino-6-(5-phospho-D-ribosylamino)uracil + ammonium (EC 3.5.4.26; RIBOFLAVINSYNDEAM-RXN)
   enzyme: diaminohydroxyphosphoribosylaminopyrimidine deaminase, encoded by Brara.H01083, Brara.K01814
3. 5-amino-6-(5-phospho-D-ribosylamino)uracil + NADPH + H+ => 5-amino-6-(5-phospho-D-ribitylamino)uracil + NADP+ (EC 1.1.1.193; RIBOFLAVINSYNREDUC-RXN)
   enzyme: 5-amino-6-(5-phosphoribosylamino)uracil reductase, encoded by Brara.F01764
4. 5-amino-6-(5-phospho-D-ribitylamino)uracil + H2O => 5-amino-6-(D-ribitylamino)uracil + phosphate (EC 3.1.3.104; RIBOPHOSPHAT-RXN)
   enzyme: 5-amino-6-(5-phospho-D-ribitylamino)uracil phosphatase, encoded by Brara.I02310, Brara.E02973
5. D-ribulose 5-phosphate => H+ + formate + 1-deoxy-L-glycero-tetrulose 4-phosphate (EC 4.1.99.12; DIOHBUTANONEPSYN-RXN)
   enzyme: 3,4-dihydroxy-2-butanone-4-phosphate synthase, encoded by Brara.I04579, Brara.F02308, Brara.I00774
6. 5-amino-6-(D-ribitylamino)uracil + 1-deoxy-L-glycero-tetrulose 4-phosphate => H+ + 6,7-dimethyl-8-(1-D-ribityl)lumazine + phosphate + 2 H2O (EC 2.5.1.78; LUMAZINESYN-RXN)
   enzyme: 6,7-dimethyl-8-ribityllumazine synthase, encoded by Brara.C02241, Brara.D02674
   follows step 4
7. H+ + 2 6,7-dimethyl-8-(1-D-ribityl)lumazine => 5-amino-6-(D-ribitylamino)uracil + riboflavin (EC 2.5.1.9; RIBOFLAVIN-SYN-RXN)
   enzyme: riboflavin synthase, encoded by Brara.G00020
8. ATP + riboflavin => FMN + ADP + H+ (EC 2.7.1.26; RIBOFLAVINKIN-RXN)
   enzyme: riboflavin kinase, encoded by Brara.A01179
9. FMN + ATP + H+ <=> FAD + diphosphate (EC 2.7.7.2; FADSYN-RXN)
   enzyme: FMN adenylyltransferase, encoded by Brara.C00110, Brara.C00345, Brara.B00097, Brara.J02819

Genes (17): Brara.F02308, Brara.B01074, Brara.I00774, Brara.H01083, Brara.K01814, Brara.F01764, Brara.I02310, Brara.E02973, Brara.I04579, Brara.C02241, Brara.D02674, Brara.G00020, Brara.A01179, Brara.C00110, Brara.C00345, Brara.B00097, Brara.J02819

Identifier: RIBOSYN2-PWY
Synonyms: riboflavin, FMN and FAD biosynthesis; vitamin B2 biosynthesis
Pathway class: Flavin Biosynthesis
Evidence in the reference record: experimental

Summary (from the reference record of this pathway):
General background: Riboflavin (vitamin B2) is produced exclusively in microorganisms and plants and has to be taken up by humans through their diet. In addition, a large amount of riboflavin is manufactured biotechnically to satisfy the need for this vitamin in human and animal nutrition and as a food colorant [PMID 16010344]. Riboflavin is the precursor for the flavocoenzymes FMN and FAD which constitute essential cofactors in crucial life processes in all organisms such as electron transport, photosynthesis, fatty acid oxidation and vitamin metabolism [PMID 16183635]. About the pathway: The biosynthesis of riboflavin is fed by two branches and is built from one molecule of GTP and two molecules of ribulose 5-phosphate. The first committed step in the pathway is catalyzed by GTP cyclohydrolase II which is a bifunctional enzyme also expressing 3,4-dihydroxy-2-butanone 4-phosphate synthase activity. Therefore the enzyme catalyzes the first steps in both branches, i.e. the formation of the pyrimidine and of the carbohydrate from GTP and ribulose-5-phosphate, respectively [PMID 7642114] [PMID 10783978]. The deamination of the reaction product 2,5-diamino-6-ribosylamino-4(3H)-pyrimidinone 5'-phosphate to form 5-amino-6-ribosylamino-2,4(1H,3H)-pyrimidinedione 5'-phosphate is carried out by diaminohydroxyphosphoribosylaminopyrimidine deaminase which activity has been demonstrated in Arabidopsis thaliana [PMID 15208317]. The further metabolization to 5-amino-6-ribitylamino-2,4(1H,3H)-pyrimidinedione occurs by the consecutive action of a reductase and a phosphatase which both have not yet been identified in Arabidopsis. The condensation of that pyrimidine derivative with 3,4-dihydroxy-2-butanone-4-phosphate (from the ribulose 5-phosphate branch) to afford 6,7-dimethyl-8-ribityllumazine is carried out by 6,7-dimethyl-8-ribityllumazine (DMRL) synthase [PMID 10419541], an enzyme with a complex structure of 60 identical 16.5-kDa subunits [PMID 10595538]. The following dismutation of 6,7-dimethyl-8-ribityllumazine to form riboflavin is catalyzed by riboflavin synthase. The dismutation side-product 5-amino-6-ribitylamino-2,4(1H,3H)-pyrimidinedione is than recycled and fed back to the riboflavin biosynthetic route [PMID 15927885]. Beyond the scope of riboflavin biosynthesis the formation of the flavocoenzymes FMN and FAD is catalyzed by two phosphotransferases, i.e. riboflavin kinase and FMN adenylyltransferase, respectively. The former enzyme has been identified and characterized in Arabidopsis actually demonstrating the bifunctional nature of the enzyme as riboflavin synthase/FMN hydrolase [PMID 16183635].
